A KEGG organism pathway
Organism: Dermochelys coriacea (leatherback sea turtle) (Eukaryotes > Animals > Reptiles > Testudines)
The steps and any description are KEGG's general ones. This genome's genes are matched to them by orthology.

[Genes]
- POLR1A (119854418): DNA-directed RNA polymerase I subunit RPA1 isoform X1 [K02999; EC 2.7.7.6]
- POLR1H (119843378): DNA-directed RNA polymerase I subunit RPA12 [K03000]
- POLR1B (119853336): DNA-directed RNA polymerase I subunit RPA2 isoform X1 [K03002; EC 2.7.7.6]
- POLR1F (119850682): DNA-directed RNA polymerase I subunit RPA43 [K03004]
- POLR1E (119855482): DNA-directed RNA polymerase I subunit RPA49 [K03005]
- POLR2A (119849355): DNA-directed RNA polymerase II subunit RPB1 isoform X1 [K03006; EC 2.7.7.6]
- 119847414: DNA-directed RNA polymerases I, II, and III subunit RPABC5 [K03007]
- POLR2L (119857231): DNA-directed RNA polymerases I, II, and III subunit RPABC5 [K03007]
- POLR2J (119844727): DNA-directed RNA polymerase II subunit RPB11 [K03008]
- POLR2K (119851119): DNA-directed RNA polymerases I, II, and III subunit RPABC4 [K03009]
- POLR2B (119854649): DNA-directed RNA polymerase II subunit RPB2 [K03010; EC 2.7.7.6]
- POLR2C (119841113): DNA-directed RNA polymerase II subunit RPB3 [K03011]
- POLR2D (119861168): DNA-directed RNA polymerase II subunit RPB4 [K03012]
- POLR2E (119848362): DNA-directed RNA polymerases I, II, and III subunit RPABC1 [K03013]
- POLR2F (119856187): DNA-directed RNA polymerases I, II, and III subunit RPABC2 [K03014]
- POLR2G (119859374): DNA-directed RNA polymerase II subunit RPB7 [K03015]
- POLR2H (119861704): DNA-directed RNA polymerases I, II, and III subunit RPABC3 [K03016]
- POLR2I (119847299): DNA-directed RNA polymerase II subunit RPB9 [K03017]
- POLR3A (119859131): DNA-directed RNA polymerase III subunit RPC1 isoform X1 [K03018; EC 2.7.7.6]
- POLR3K (119862050): DNA-directed RNA polymerase III subunit RPC11 [K03019]
- 119861412: DNA-directed RNA polymerases I and III subunit RPAC2 [K03020]
- POLR3B (119850117): LOW QUALITY PROTEIN: DNA-directed RNA polymerase III subunit RPC2 [K03021; EC 2.7.7.6]
- POLR3H (119849682): DNA-directed RNA polymerase III subunit RPC8 [K03022]
- POLR3C (119847755): DNA-directed RNA polymerase III subunit RPC3 [K03023]
- POLR3GL (119848123): DNA-directed RNA polymerase III subunit RPC7 [K03024]
- POLR3G (119855748): DNA-directed RNA polymerase III subunit RPC7 [K03024]
- POLR3F (119853648): DNA-directed RNA polymerase III subunit RPC6 [K03025]
- POLR3D (119848767): DNA-directed RNA polymerase III subunit RPC4 [K03026]
- POLR1C (119852852): DNA-directed RNA polymerases I and III subunit RPAC1 [K03027]
- POLR3E (119862479): DNA-directed RNA polymerase III subunit RPC5 [K14721]
- CRCP (119844786): DNA-directed RNA polymerase III subunit RPC9 [K25304]
- POLR1G (119847250): DNA-directed RNA polymerase I subunit RPA34 [K25436]

This pathway is RNA polymerase - Dermochelys coriacea (leatherback sea turtle).
KEGG pathway dcc03020
Class: Genetic Information Processing > Transcription
